Pentose phosphate pathway - Pseudodesulfovibrio aespoeensis
KEGG pathway das00030
Organism: Pseudodesulfovibrio aespoeensis (Prokaryotes > Bacteria > Thermodesulfobacteriota > Pseudodesulfovibrio)
Derived from the reference map by orthology, which does not show that the pathway is active here.
Class: Metabolism > Carbohydrate metabolism

[Pentose phosphate pathway, non-oxidative phase, fructose-6P => ribose-5P (module M00007, complete in this genome)]
1. D-Fructose 6-phosphate + D-Glyceraldehyde 3-phosphate <=> D-Erythrose 4-phosphate + D-Xylulose 5-phosphate (R01067, EC 2.2.1.1). Catalysed by transketolase: Daes_0076, Daes_0077, Daes_1972, Daes_1973, Daes_2554, Daes_3138.
2. D-Erythrose 4-phosphate + D-Fructose 6-phosphate <=> Sedoheptulose 7-phosphate + D-Glyceraldehyde 3-phosphate. Sedoheptulose 7-phosphate + D-Glyceraldehyde 3-phosphate <=> D-Erythrose 4-phosphate + D-Fructose 6-phosphate (R08575, EC 2.2.1.2). Catalysed by transaldolase: Daes_3013.
3. Sedoheptulose 7-phosphate + D-Glyceraldehyde 3-phosphate <=> D-Ribose 5-phosphate + D-Xylulose 5-phosphate (R01641, EC 2.2.1.1). Catalysed by transketolase: Daes_0076, Daes_0077, Daes_1972, Daes_1973, Daes_2554, Daes_3138.
4. D-Xylulose 5-phosphate <=> D-Ribulose 5-phosphate. D-Ribulose 5-phosphate <=> D-Xylulose 5-phosphate (R01529, EC 5.1.3.1). Catalysed by ribulose-phosphate 3-epimerase: Daes_2209, Daes_2550.
5. D-Ribulose 5-phosphate <=> D-Ribose 5-phosphate. D-Ribose 5-phosphate <=> D-Ribulose 5-phosphate (R01056, EC 5.3.1.6). Catalysed by ribose 5-phosphate isomerase B: Daes_3137.

[Pentose phosphate pathway (Pentose phosphate cycle) (module M00004, partly present)]
1. beta-D-Glucose 6-phosphate => D-Glucono-1,5-lactone 6-phosphate. Reaction R02736 or R10907. No gene is listed for this step.
2. D-Glucono-1,5-lactone 6-phosphate => 6-Phospho-D-gluconate. D-Glucono-1,5-lactone 6-phosphate + H2O <=> 6-Phospho-D-gluconate (R02035, EC 3.1.1.31). Catalysed by 6-phosphogluconolactonase: Daes_0533.
3. 6-Phospho-D-gluconate => D-Ribulose 5-phosphate. Reaction R01528 or R10221. No gene is listed for this step.
4. D-Ribulose 5-phosphate <=> D-Xylulose 5-phosphate. Reaction R01529 (Daes_2209, Daes_2550), as in step 4 of module M00007.
5. From the product of step 3: D-Ribulose 5-phosphate <=> D-Ribose 5-phosphate. Reaction R01056 (Daes_3137), as in step 5 of module M00007.
6. D-Ribose 5-phosphate + D-Xylulose 5-phosphate <=> Sedoheptulose 7-phosphate + D-Glyceraldehyde 3-phosphate. Reaction R01641 (Daes_0076, Daes_0077, Daes_1972, Daes_1973, Daes_2554, Daes_3138), as in step 3 of module M00007.
7. Sedoheptulose 7-phosphate + D-Glyceraldehyde 3-phosphate <=> D-Erythrose 4-phosphate + D-Fructose 6-phosphate. Reaction R08575 (Daes_3013), as in step 2 of module M00007.
8. D-Erythrose 4-phosphate + D-Xylulose 5-phosphate <=> D-Fructose 6-phosphate + D-Glyceraldehyde 3-phosphate. Reaction R01067 (Daes_0076, Daes_0077, Daes_1972, Daes_1973, Daes_2554, Daes_3138), as in step 1 of module M00007.
9. D-Fructose 6-phosphate <=> alpha-D-Glucose 6-phosphate. alpha-D-Glucose 6-phosphate <=> D-Fructose 6-phosphate (R13199, EC 5.3.1.9). Catalysed by glucose-6-phosphate isomerase: Daes_0284.
10. alpha-D-Glucose 6-phosphate <=> beta-D-Glucose 6-phosphate (R02739, EC 5.3.1.9). Catalysed by glucose-6-phosphate isomerase: Daes_0284.

[Formaldehyde assimilation, ribulose monophosphate pathway (module M00345, partly present)]
1. D-Ribulose 5-phosphate + Formaldehyde <=> D-arabino-Hex-3-ulose 6-phosphate. Reaction R05338. No gene is listed for this step.
2. D-arabino-Hex-3-ulose 6-phosphate <=> D-Fructose 6-phosphate. Reaction R05339. No gene is listed for this step.
3. D-Fructose 6-phosphate => D-Fructose 1,6-bisphosphate. ATP + D-Fructose 6-phosphate <=> ADP + D-Fructose 1,6-bisphosphate (R00756, EC 2.7.1.11). Catalysed by 6-phosphofructokinase 1: Daes_0005, Daes_0383.
4. D-Fructose 1,6-bisphosphate <=> D-Glyceraldehyde 3-phosphate. D-Fructose 1,6-bisphosphate <=> Glycerone phosphate + D-Glyceraldehyde 3-phosphate (R01068, EC 4.1.2.13). Catalysed by fructose-bisphosphate aldolase, class II: Daes_2551, Daes_2960; fructose-bisphosphate aldolase, class I: Daes_0207; fructose-bisphosphate aldolase / 2-amino-3,7-dideoxy-D-threo-hept-6-ulosonate synthase: Daes_0956, Daes_2038.

[Further reactions]
* D-Ribose 5-phosphate <=> 5-Phospho-alpha-D-ribose 1-diphosphate. ATP + D-Ribose 5-phosphate <=> AMP + 5-Phospho-alpha-D-ribose 1-diphosphate (R01049, EC 2.7.6.1). Catalysed by ribose-phosphate pyrophosphokinase: Daes_0880.
* D-Glyceraldehyde => D-Glycerate. D-Glyceraldehyde + H2O + Oxidized ferredoxin <=> D-Glycerate + H+ + Reduced ferredoxin (R08571, EC 1.2.7.5). Catalysed by aldehyde:ferredoxin oxidoreductase: Daes_1327, Daes_2605, Daes_3267.
* D-Fructose 1,6-bisphosphate => D-Fructose 6-phosphate. D-Fructose 1,6-bisphosphate + H2O <=> D-Fructose 6-phosphate + Orthophosphate (R00762, EC 3.1.3.11). Catalysed by fructose-1,6-bisphosphatase II: Daes_2546, Daes_3139; fructose-1,6-bisphosphatase I: Daes_1826.
* alpha-D-Glucose 6-phosphate <=> beta-D-Fructose 6-phosphate (R02740, EC 5.3.1.9). Catalysed by glucose-6-phosphate isomerase: Daes_0284.
* D-Glycerate => 2-Phospho-D-glycerate. D-Glycerate + ATP <=> 2-Phospho-D-glycerate + ADP (R08572, EC 2.7.1.165). Catalysed by glycerate 2-kinase: Daes_2689.
* alpha-D-Ribose 1-phosphate <=> D-Ribose 5-phosphate (R01057, EC 5.4.2.2). Catalysed by phosphoglucomutase: Daes_0973; phosphomannomutase / phosphoglucomutase: Daes_0189.
* 2-Deoxy-D-ribose 5-phosphate <=> D-Glyceraldehyde 3-phosphate. 2-Deoxy-D-ribose 5-phosphate <=> D-Glyceraldehyde 3-phosphate + Acetaldehyde (R01066, EC 4.1.2.4). Catalysed by deoxyribose-phosphate aldolase: Daes_2092.
* D-Ribose 1,5-bisphosphate => 5-Phospho-alpha-D-ribose 1-diphosphate. D-Ribose 1,5-bisphosphate + ATP <=> 5-Phospho-alpha-D-ribose 1-diphosphate + ADP (R06836, EC 2.7.4.23). Catalysed by ribose 1,5-bisphosphokinase: Daes_1159.

[Modules complete in this genome]
* PRPP biosynthesis, ribose-5P => PRPP (M00005)
* Pentose phosphate pathway, non-oxidative phase, fructose-6P => ribose-5P (M00007)
